Organism: Oryza glaberrima
Source: PlantRegMap
Method: promoter motif matches that lie in conserved elements or pass the FunTFBS conservation filter

Targets with a functional binding site (FunTFBS) (12):
EPlOGLG00000002695, EPlOGLG00000008864, EPlOGLG00000017427, EPlOGLG00000021548, EPlOGLG00000027318, EPlOGLG00000031239, EPlOGLG00000031862, ORGLA01G0375500, ORGLA03G0204400, ORGLA03G0354100, ORGLA04G0060800, ORGLA12G0115800

Targets with a motif in a conserved element (98):
EPlOGLG00000001681, EPlOGLG00000001700, EPlOGLG00000001930, EPlOGLG00000002081, EPlOGLG00000002304, EPlOGLG00000002354, EPlOGLG00000002573, EPlOGLG00000005022, EPlOGLG00000005466, EPlOGLG00000006525, EPlOGLG00000007210, EPlOGLG00000008278, EPlOGLG00000009000, EPlOGLG00000010681, EPlOGLG00000010944, EPlOGLG00000011033, EPlOGLG00000012184, EPlOGLG00000013881, EPlOGLG00000014625, EPlOGLG00000014977, EPlOGLG00000015160, EPlOGLG00000016896, EPlOGLG00000017367, EPlOGLG00000018906, EPlOGLG00000019147,
EPlOGLG00000020304, EPlOGLG00000020529, EPlOGLG00000021135, EPlOGLG00000021473, EPlOGLG00000022896, EPlOGLG00000024314, EPlOGLG00000024680, EPlOGLG00000026480, EPlOGLG00000026872, EPlOGLG00000027353, EPlOGLG00000027548, EPlOGLG00000027685, EPlOGLG00000027746, EPlOGLG00000028186, EPlOGLG00000028612, EPlOGLG00000028749, EPlOGLG00000029059, EPlOGLG00000029376, EPlOGLG00000029788, EPlOGLG00000030599, EPlOGLG00000032817, EPlOGLG00000033675, EPlOGLG00000034869, EPlOGLG00000035055, EPlOGLG00000035715,
EPlOGLG00000036283, EPlOGLG00000036552, EPlOGLG00000038177, EPlOGLG00000038452, EPlOGLG00000039315, EPlOGLG00000039418, EPlOGLG00000039746, EPlOGLG00000039893, EPlOGLG00000040103, EPlOGLG00000040657, ORGLA01G0047300, ORGLA01G0066000, ORGLA01G0202300, ORGLA02G0048700, ORGLA02G0071600, ORGLA02G0111600, ORGLA02G0159100, ORGLA02G0335300, ORGLA03G0117900, ORGLA03G0122000, ORGLA03G0292600, ORGLA03G0323100, ORGLA04G0062700, ORGLA04G0063000, ORGLA04G0178100,
ORGLA05G0060700, ORGLA05G0078400, ORGLA05G0108400, ORGLA05G0207500, ORGLA06G0010500, ORGLA06G0047400, ORGLA06G0059300, ORGLA06G0075000, ORGLA07G0015300, ORGLA07G0132900, ORGLA08G0092000, ORGLA08G0188700, ORGLA08G0204500, ORGLA09G0025800, ORGLA09G0039800, ORGLA09G0143900, ORGLA10G0049300, ORGLA10G0053000, ORGLA10G0068600, ORGLA10G0137400, ORGLA12G0175900, psaA, psaC

Regulon: ORGLA04G0171000 targets
